EMBL GEMs Flavobacterium indicum GPTSA100 9 DSM 17447: Anaplerotic Reactions
Organism: Flavobacterium indicum GPTSA100 9 DSM 17447
6 reactions and 7 genes.
The model file names no subsystems; reactions are grouped by the subsystem or pathway that their identifiers have in BiGG, VMH, KEGG or MetaCyc, so a group may be only a fragment of its pathway.

1. Isocitrate lyase (ICL), EC 4.1.3.1
   Isocitrate -> Glyoxylate + Succinate  (cytosol)
   Genes: WP_014389005.1

2. Malate synthase (MALS), EC 2.3.3.9
   Acetyl-CoA + Glyoxylate + H2O -> CoA + H+ + L-Malate  (cytosol)
   Genes: WP_014389004.1

3. Malic enzyme (NADP) (ME2), EC 1.1.1.40
   L-Malate + NADP+ -> CO2 + NADPH + Pyruvate  (cytosol)
   Genes: WP_014387490.1

4. Inorganic diphosphatase (PPA), EC 3.6.1.1
   H2O + Diphosphate -> H+ + 2 Phosphate  (cytosol)
   Genes: WP_014387577.1 or WP_014387599.1 or WP_014388406.1

5. Inorganic triphosphatase (PPA2), EC 3.6.1.25
   H2O + Inorganic triphosphate -> H+ + Phosphate + Diphosphate  (cytosol)
   Genes: WP_014387577.1 or WP_014388406.1

6. Phosphoenolpyruvate carboxykinase (PPCK), EC 4.1.1.49
   ATP + Oxaloacetate -> ADP + CO2 + Phosphoenolpyruvate  (cytosol)
   Genes: WP_014389655.1